EMBL GEMs Algoriphagus terrigena DSM 22685: Membrane Lipid Metabolism
Organism: Algoriphagus terrigena DSM 22685
47 reactions and 17 genes.
The model file names no subsystems; reactions are grouped by the subsystem or pathway that their identifiers have in BiGG, VMH, KEGG or MetaCyc, so a group may be only a fragment of its pathway.

reaction | equation | compartment | EC | gene rule | PMID
Acetyl-CoA C-acetyltransferase | 2 Acetyl-CoA <=> Acetoacetyl-CoA + CoA | cytosol | 2.3.1.9 | WP_026970012.1 | -
3-hydroxyacyl-CoA dehydrogenase (acetoacetyl-CoA) | Acetoacetyl-CoA + H+ + NADH <=> (S)-3-Hydroxybutanoyl-CoA + NAD+ | cytosol | 1.1.1.35 | WP_026967075.1 or WP_026967094.1 | -
3-hydroxyacyl-CoA dehydratase (3-hydroxybutanoyl-CoA) | (S)-3-Hydroxybutanoyl-CoA <=> Crotonoyl-CoA + H2O | cytosol | 4.2.1.55 | WP_026966988.1 or WP_026967075.1 | -
Acyl-CoA dehydrogenase (butanoyl-CoA) | Butanoyl-CoA + FAD <=> Crotonoyl-CoA + FADH2 | cytosol | 1.3.99.3 | WP_026966778.1 | -
3-hydroxyacyl-CoA dehydrogenase (acetoacetyl-CoA) | (S)-3-Hydroxybutanoyl-CoA + NAD+ => Acetoacetyl-CoA + H+ + NADH | cytosol | 1.1.1.35 | WP_026967075.1 | -
Acetyl-CoA C-acyltransferase (butanoyl-CoA) (r) | Acetyl-CoA + Butanoyl-CoA <=> 3-Oxohexanoyl-CoA + CoA | cytosol | 2.3.1.9 | WP_026967272.1 | -
3-hydroxyacyl-CoA dehydrogenase (3-oxohexanoyl-CoA) | 3-Oxohexanoyl-CoA + H+ + NADH <=> (S)-3-Hydroxyhexanoyl-CoA + NAD+ | cytosol | 1.1.1.35 | WP_026967075.1 or WP_026967094.1 or WP_026967273.1 | -
3-hydroxyacyl-CoA dehydratase (3-hydroxyhexanoyl-CoA) | (S)-3-Hydroxyhexanoyl-CoA <=> H2O + Trans-Hex-2-enoyl-CoA | cytosol | 4.2.1.74 | WP_026966988.1 or WP_026967075.1 | -
Acyl-CoA dehydrogenase (hexanoyl-CoA) | FAD + Hexanoyl-CoA (n-C6:0CoA) <=> FADH2 + Trans-Hex-2-enoyl-CoA | cytosol | 1.3.99.3 | WP_026966778.1 | -
3-hydroxyacyl-CoA dehydrogenase (3-oxohexanoyl-CoA) | (S)-3-Hydroxyhexanoyl-CoA + NAD+ => 3-Oxohexanoyl-CoA + H+ + NADH | cytosol | 1.1.1.35 | WP_026967075.1 | -
Acetyl-CoA C-acyltransferase (hexanoyl-CoA) (r) | Acetyl-CoA + Hexanoyl-CoA (n-C6:0CoA) <=> 3-Oxooctanoyl-CoA + CoA | cytosol | 2.3.1.9 | WP_026967272.1 | -
3-hydroxyacyl-CoA dehydrogenase (3-oxooctanoyl-CoA) | 3-Oxooctanoyl-CoA + H+ + NADH <=> (S)-3-Hydroxyoctanoyl-CoA + NAD+ | cytosol | 1.1.1.35 | WP_026967075.1 or WP_026967094.1 or WP_026967273.1 | -
3-hydroxyacyl-CoA dehydratase (3-hydroxyoctanoyl-CoA) | (S)-3-Hydroxyoctanoyl-CoA <=> H2O + Trans-Oct-2-enoyl-CoA | cytosol | 4.2.1.74 | WP_026966988.1 or WP_026967075.1 | -
Acyl-CoA dehydrogenase (octanoyl-CoA) | FAD + Octanoyl-CoA (n-C8:0CoA) <=> FADH2 + Trans-Oct-2-enoyl-CoA | cytosol | 1.3.99.3 | WP_026966778.1 | -
3-hydroxyacyl-CoA dehydrogenase (3-oxooctanoyl-CoA) | (S)-3-Hydroxyoctanoyl-CoA + NAD+ => 3-Oxooctanoyl-CoA + H+ + NADH | cytosol | 1.1.1.35 | WP_026967075.1 | -
Acetyl-CoA C-acyltransferase (octanoyl-CoA) (r) | Acetyl-CoA + Octanoyl-CoA (n-C8:0CoA) <=> 3-Oxodecanoyl-CoA + CoA | cytosol | 2.3.1.9 | WP_026967272.1 | -
3-hydroxyacyl-CoA dehydrogenase (3-oxodecanoyl-CoA) | 3-Oxodecanoyl-CoA + H+ + NADH <=> (S)-3-Hydroxydecanoyl-CoA + NAD+ | cytosol | 1.1.1.35 | WP_026967075.1 or WP_026967094.1 or WP_026967273.1 | -
3-hydroxyacyl-CoA dehydratase (3-hydroxydecanoyl-CoA) | (S)-3-Hydroxydecanoyl-CoA <=> Trans-Dec-2-enoyl-CoA + H2O | cytosol | 4.2.1.74 | WP_026966988.1 or WP_026967075.1 | -
Acyl-CoA dehydrogenase (decanoyl-CoA) | Decanoyl-CoA (n-C10:0CoA) + FAD <=> Trans-Dec-2-enoyl-CoA + FADH2 | cytosol | 1.3.99.3 | WP_026966778.1 | -
3-hydroxyacyl-CoA dehydrogenase (3-oxodecanoyl-CoA) | (S)-3-Hydroxydecanoyl-CoA + NAD+ => 3-Oxodecanoyl-CoA + H+ + NADH | cytosol | 1.1.1.35 | WP_026967075.1 | -
Acetyl-CoA C-acyltransferase (tetradecanoyl-CoA) (r) | Acetyl-CoA + Tetradecanoyl-CoA (n-C14:0CoA) <=> 3-Oxohexadecanoyl-CoA + CoA | cytosol | 2.3.1.9 | WP_026967272.1 | -
3-hydroxyacyl-CoA dehydrogenase (3-oxohexadecanoyl-CoA) | 3-Oxohexadecanoyl-CoA + H+ + NADH <=> (S)-3-Hydroxyhexadecanoyl-CoA + NAD+ | cytosol | 1.1.1.35 | WP_026967075.1 or WP_026967094.1 or WP_026967273.1 | -
3-hydroxyacyl-CoA dehydratase (3-hydroxyhexadecanoyl-CoA) | (S)-3-Hydroxyhexadecanoyl-CoA <=> H2O + Trans-Hexadec-2-enoyl-CoA | cytosol | 4.2.1.74 | WP_026966988.1 or WP_026967075.1 | -
Acyl-CoA dehydrogenase (hexadecanoyl-CoA) | FAD + Palmitoyl-CoA (n-C16:0CoA) <=> FADH2 + Trans-Hexadec-2-enoyl-CoA | cytosol | 1.3.99.3 | WP_026966778.1 | -
3-cis-2-trans-enoyl-CoA isomerase | Hexadecenoyl-CoA (n-C16:1CoA) <=> Trans-Hexadec-2-enoyl-CoA | cytosol | 5.3.3.8 | WP_026966988.1 or WP_026967075.1 | -
3-hydroxyacyl-CoA dehydrogenase (3-oxohexadecanoyl-CoA) | (S)-3-Hydroxyhexadecanoyl-CoA + NAD+ => 3-Oxohexadecanoyl-CoA + H+ + NADH | cytosol | 1.1.1.35 | WP_026967075.1 | -
Acetyl-CoA carboxylase | Acetyl-CoA + ATP + Bicarbonate => ADP + H+ + Malonyl-CoA + Phosphate | cytosol | 6.4.1.2 | - | -
Malonyl-CoA-ACP transacylase | Acyl carrier protein + Malonyl-CoA <=> CoA + Malonyl-[acyl-carrier protein] | cytosol | 2.3.1.86 | WP_026968652.1 | -
Beta-ketoacyl-ACP synthase | Acetyl-ACP + H+ + Malonyl-[acyl-carrier protein] => Acyl carrier protein + Acetoacetyl-ACP + CO2 | cytosol | 2.3.1.86 | WP_026966171.1 or WP_026968337.1 or (WP_026966171.1 and WP_026969364.1) | -
Acetyl-CoA ACP transacylase | Acyl carrier protein + Acetyl-CoA <=> Acetyl-ACP + CoA | cytosol | 2.3.1.86 | WP_026966139.1 or WP_026966171.1 or WP_026968337.1 or WP_026969364.1 or (WP_026950184.1 and WP_026966139.1) | -
Beta-ketoacyl-ACP synthase (2) | Acetyl-CoA + H+ + Malonyl-[acyl-carrier protein] => Acetoacetyl-ACP + CO2 + CoA | cytosol | 2.3.1.180 | WP_026966139.1 or WP_026966171.1 or WP_026968337.1 or (WP_026966171.1 and WP_026969364.1) | -
3-hydroxy-myristoyl-ACP synthesis | Dodecanoyl-ACP (n-C12:0ACP) + 2 H+ + Malonyl-[acyl-carrier protein] + NADPH => (R)-3-Hydroxytetradecanoyl-[acyl-carrier protein] + Acyl carrier protein + CO2 + NADP+ | cytosol | - | (WP_026966171.1 and WP_026968006.1) or (WP_026966171.1 and WP_026968114.1 and WP_026969364.1) or (WP_026966171.1 and WP_026968600.1 and WP_026969364.1) or (WP_026966171.1 and WP_026969364.1 and WP_026969465.1) | -
Malonyl-ACP decarboxylase | H+ + Malonyl-[acyl-carrier protein] => Acetyl-ACP + CO2 | cytosol | 4.1.1.87 | WP_026966171.1 or WP_026968337.1 | -
Acyl-CoA dehydrogenase (dodecanoyl-CoA) | Dodecanoyl-CoA (n-C12:0CoA) + FAD => Trans-Dodec-2-enoyl-CoA + FADH2 | cytosol | 1.3.99.3 | WP_026966778.1 | -
3-hydroxyacyl-CoA dehydratase (3-hydroxydodecanoyl-CoA) | (S)-3-Hydroxydodecanoyl-CoA <=> Trans-Dodec-2-enoyl-CoA + H2O | cytosol | 4.2.1.74 | WP_026966988.1 or WP_026967075.1 | -
Acyl-CoA dehydrogenase (tetradecanoyl-CoA) | FAD + Tetradecanoyl-CoA (n-C14:0CoA) <=> FADH2 + Trans-Tetradec-2-enoyl-CoA | cytosol | 1.3.99.3 | WP_026966778.1 | -
3-cis-2-trans-enoyl-CoA isomerase | Tetradecenoyl-CoA (n-C14:1CoA) <=> Trans-Tetradec-2-enoyl-CoA | cytosol | 5.3.3.8 | WP_026966988.1 or WP_026967075.1 | -
3-hydroxyacyl-CoA dehydratase (3-hydroxytetradecanoyl-CoA) | (S)-3-Hydroxytetradecanoyl-CoA <=> H2O + Trans-Tetradec-2-enoyl-CoA | cytosol | 4.2.1.74 | WP_026966988.1 or WP_026967075.1 | -
Acyl-CoA dehydrogenase (octadecanoyl-CoA) | FAD + Stearoyl-CoA (n-C18:0CoA) <=> FADH2 + Trans-Octadec-2-enoyl-CoA | cytosol | - | WP_026966778.1 | -
3-cis-2-trans-enoyl-CoA isomerase | Octadecenoyl-CoA (n-C18:1CoA) <=> Trans-Octadec-2-enoyl-CoA | cytosol | 5.3.3.8 | WP_026966988.1 or WP_026967075.1 | -
3-hydroxyacyl-CoA dehydratase (3-hydroxyoctadecanoyl-CoA) | (S)-3-Hydroxyoctadecanoyl-CoA <=> H2O + Trans-Octadec-2-enoyl-CoA | cytosol | 4.2.1.134 | WP_026966988.1 or WP_026967075.1 | -
3-hydroxyacyl-CoA dehydrogenase (3-oxododecanoyl-CoA) | 3-Oxododecanoyl-CoA + H+ + NADH <=> (S)-3-Hydroxydodecanoyl-CoA + NAD+ | cytosol | 1.1.1.35 | WP_026967075.1 or WP_026967094.1 or WP_026967273.1 | -
3-hydroxyacyl-CoA dehydrogenase (3-oxododecanoyl-CoA) | (S)-3-Hydroxydodecanoyl-CoA + NAD+ => 3-Oxododecanoyl-CoA + H+ + NADH | cytosol | 1.1.1.35 | WP_026967075.1 | -
3-hydroxyacyl-CoA dehydrogenase (3-oxotetradecanoyl-CoA) | 3-Oxotetradecanoyl-CoA + H+ + NADH <=> (S)-3-Hydroxytetradecanoyl-CoA + NAD+ | cytosol | 1.1.1.35 | WP_026967075.1 or WP_026967094.1 or WP_026967273.1 | -
3-hydroxyacyl-CoA dehydrogenase (3-oxotetradecanoyl-CoA) | (S)-3-Hydroxytetradecanoyl-CoA + NAD+ => 3-Oxotetradecanoyl-CoA + H+ + NADH | cytosol | 1.1.1.35 | WP_026967075.1 | -
3-hydroxyacyl-CoA dehydrogenase (3-oxooctadecanoyl-CoA), peroxisomal | 3-Oxooctadecanoyl-CoA + H+ + NADH <=> (S)-3-Hydroxyoctadecanoyl-CoA + NAD+ | cytosol | 1.1.1.35 | WP_026967075.1 or WP_026967094.1 | -
3-hydroxyacyl-CoA dehydrogenase (3-oxooctadecanoyl-CoA) | (S)-3-Hydroxyoctadecanoyl-CoA + NAD+ => 3-Oxooctadecanoyl-CoA + H+ + NADH | cytosol | 1.1.1.35 | WP_026967075.1 | -